Phosphonate and phosphinate metabolism in Paraburkholderia fungorum
Subsystem of Paraburkholderia_fungorum_MAG_07_testmultiplegenomes (TheMEMOLab/SalmonMicrobialGenomeAtlas_SMGA), a genome-scale metabolic model of Paraburkholderia fungorum. It holds 6 reactions and 13 genes.
The model file names no subsystems; reactions are grouped by the subsystem or pathway that their identifiers have in BiGG, VMH, KEGG or MetaCyc, so a group may be only a fragment of its pathway.

1. Phosphonoacetate phosphonohydrolase (R_rxn00228), EC 3.11.1.2
   H2O + ppact → Phosphate + Acetate  (cytosol)
   Genes: Paraburkholderia_fungorum_MAG_07__testmultiplegenomes.RAST.CDS.3722 or Paraburkholderia_fungorum_MAG_07__testmultiplegenomes.RAST.CDS.5710

2. phosphoenolpyruvate 2 3 phosphonomutase (R_rxn00462), EC 5.4.2.9
   Phosphoenolpyruvate ⇌ 3-Phosphonopyruvate  (cytosol)
   Genes: Paraburkholderia_fungorum_MAG_07__testmultiplegenomes.RAST.CDS.8871

3. 3 phosphonopyruvate carboxy lyase (R_rxn02845), EC 4.1.1.82
   2 H+ + 3-Phosphonopyruvate → CO2 + ppaca  (cytosol)
   Genes: Paraburkholderia_fungorum_MAG_07__testmultiplegenomes.RAST.CDS.8870

4. 2 Aminoethylphosphonate pyruvate aminotransferase (R_rxn02900), EC 2.6.1.37
   Pyruvate + 2 Aminoethyl phosphonate ⇌ L-Alanine + ppaca  (cytosol)
   Genes: Paraburkholderia_fungorum_MAG_07__testmultiplegenomes.RAST.CDS.3714 or Paraburkholderia_fungorum_MAG_07__testmultiplegenomes.RAST.CDS.179 or Paraburkholderia_fungorum_MAG_07__testmultiplegenomes.RAST.CDS.5708 or Paraburkholderia_fungorum_MAG_07__testmultiplegenomes.RAST.CDS.5714

5. RXN0 6732c (R_rxn26456), EC 2.7.8.37
   ATP + (methyl)phosphonate → Adenine + RPnTP  (cytosol)
   Genes: Paraburkholderia_fungorum_MAG_07__testmultiplegenomes.RAST.CDS.1101 or Paraburkholderia_fungorum_MAG_07__testmultiplegenomes.RAST.CDS.1100 or Paraburkholderia_fungorum_MAG_07__testmultiplegenomes.RAST.CDS.1097 or Paraburkholderia_fungorum_MAG_07__testmultiplegenomes.RAST.CDS.1102

6. RXN0 6733c (R_rxn26457), EC 3.6.1.63
   H2O + RPnTP → 2 H+ + Diphosphate + 1-O-(methylphosphinato)-5-O-phosphonato-alpha-D-ribofuranose  (cytosol)
   Genes: Paraburkholderia_fungorum_MAG_07__testmultiplegenomes.RAST.CDS.1096